TCA cycle in Crocinitomix catalasitica ATCC 23190
Subsystem of EMBL GEMs Crocinitomix catalasitica ATCC 23190, a genome-scale metabolic model of Crocinitomix catalasitica ATCC 23190. It holds 3 reactions and 5 genes.
The model file names no subsystems; reactions are grouped by the subsystem or pathway that their identifiers have in BiGG, VMH, KEGG or MetaCyc, so a group may be only a fragment of its pathway.

1. Pyruvate carboxylase, EC 6.4.1.1
   ATP + Bicarbonate + Pyruvate -> ADP + H+ + Oxaloacetate + Phosphate  (cytosol)
   Genes: WP_027419625.1

2. Pyruvate dehydrogenase (dihydrolipoamide dehydrogenase) reversible, EC 1.8.1.4
   NAD+ + Dihydrolipoamide -> H+ + NADH + Lipoamide  (cytosol)
   Genes: WP_027419378.1 or WP_027420212.1 or WP_027421549.1

3. Oxoglutarate dehydrogenase (lipoamide), EC 1.2.4.2
   2-Oxoglutarate + H+ + Lipoamide <-> CO2 + S Succinyldihydrolipoamide  (cytosol)
   Genes: WP_027420986.1